Pathway: Valine, leucine and isoleucine degradation - Alternaria dauci
KEGG pathway adac00280
Organism: Alternaria dauci (Eukaryotes > Fungi > Ascomycetes > Dothideomycetes)
The steps and any description are KEGG's general ones. This genome's genes are matched to them by orthology.
Class: Metabolism > Amino acid metabolism

Leucine degradation, leucine => acetoacetate + acetyl-CoA (module M00036, partly present)
(1) L-Leucine <=> 4-Methyl-2-oxopentanoate. L-Leucine + 2-Oxoglutarate <=> 4-Methyl-2-oxopentanoate + L-Glutamate (R01090, EC 2.6.1.42). Catalysed by branched-chain amino acid aminotransferase: ACET3X_004015 (96084337), ACET3X_008344 (96088666), ACET3X_009836 (96090158).
(2) 4-Methyl-2-oxopentanoate + Enzyme N6-(lipoyl)lysine => [Dihydrolipoyllysine-residue (2-methylpropanoyl)transferase] S-(3-methylbutanoyl)dihydrolipoyllysine. 4-Methyl-2-oxopentanoate + Thiamin diphosphate <=> 3-Methyl-1-hydroxybutyl-ThPP + CO2 (R07601, EC 1.2.4.4). Catalysed by 2-oxoisovalerate dehydrogenase E1 component subunit alpha: ACET3X_001837 (96082159); 2-oxoisovalerate dehydrogenase E1 component subunit beta: ACET3X_001679 (96082001). Then: 3-Methyl-1-hydroxybutyl-ThPP + Enzyme N6-(lipoyl)lysine <=> [Dihydrolipoyllysine-residue (2-methylpropanoyl)transferase] S-(3-methylbutanoyl)dihydrolipoyllysine + Thiamin diphosphate (R07602, EC 1.2.4.4). Catalysed by 2-oxoisovalerate dehydrogenase E1 component subunit alpha: ACET3X_001837; 2-oxoisovalerate dehydrogenase E1 component subunit beta: ACET3X_001679.
(3) [Dihydrolipoyllysine-residue (2-methylpropanoyl)transferase] S-(3-methylbutanoyl)dihydrolipoyllysine => 3-Methylbutanoyl-CoA + Enzyme N6-(dihydrolipoyl)lysine. 3-Methylbutanoyl-CoA + Enzyme N6-(dihydrolipoyl)lysine <=> CoA + [Dihydrolipoyllysine-residue (2-methylpropanoyl)transferase] S-(3-methylbutanoyl)dihydrolipoyllysine (R04097, EC 2.3.1.168). Catalysed by 2-oxoisovalerate dehydrogenase E2 component (dihydrolipoyl transacylase): ACET3X_009842 (96090164).
(4) Enzyme N6-(dihydrolipoyl)lysine => Enzyme N6-(lipoyl)lysine. Reaction R07618. No gene is listed for this step.
(5) From the product of step 3: 3-Methylbutanoyl-CoA => 3-Methylcrotonyl-CoA. 3-Methylbutanoyl-CoA + FAD <=> 3-Methylcrotonyl-CoA + FADH2 (R04095, EC 1.3.8.4, 1.3.8.7). Catalysed by acyl-CoA dehydrogenase: ACET3X_002233 (96082555), ACET3X_008741 (96089063); isovaleryl-CoA dehydrogenase: ACET3X_007730 (96088052).
(6) 3-Methylcrotonyl-CoA => 3-Methylglutaconyl-CoA. ATP + 3-Methylcrotonyl-CoA + HCO3- <=> ADP + Orthophosphate + 3-Methylglutaconyl-CoA (R04138, EC 6.4.1.4). Catalysed by 3-methylcrotonyl-CoA carboxylase alpha subunit: ACET3X_003224 (96083546); 3-methylcrotonyl-CoA carboxylase beta subunit: ACET3X_007846 (96088168).
(7) 3-Methylglutaconyl-CoA <=> (S)-3-Hydroxy-3-methylglutaryl-CoA. (S)-3-Hydroxy-3-methylglutaryl-CoA <=> 3-Methylglutaconyl-CoA + H2O (R02085, EC 4.2.1.18). Catalysed by methylglutaconyl-CoA hydratase: ACET3X_000556 (96080878).
(8) (S)-3-Hydroxy-3-methylglutaryl-CoA => Acetoacetate. (S)-3-Hydroxy-3-methylglutaryl-CoA <=> Acetyl-CoA + Acetoacetate (R01360, EC 4.1.3.4). Catalysed by hydroxymethylglutaryl-CoA lyase: ACET3X_008838 (96089160).

Further reactions
* 3-Methyl-2-oxobutanoic acid + Thiamin diphosphate => 2-Methyl-1-hydroxypropyl-ThPP. 3-Methyl-2-oxobutanoic acid + Thiamin diphosphate <=> 2-Methyl-1-hydroxypropyl-ThPP + CO2 (R07599, EC 1.2.4.4). Catalysed by 2-oxoisovalerate dehydrogenase E1 component subunit alpha: ACET3X_001837; 2-oxoisovalerate dehydrogenase E1 component subunit beta: ACET3X_001679.
* 2-Methyl-1-hydroxypropyl-ThPP + Enzyme N6-(lipoyl)lysine <=> [Dihydrolipoyllysine-residue (2-methylpropanoyl)transferase] S-(2-methylpropanoyl)dihydrolipoyllysine + Thiamin diphosphate (R07600, EC 1.2.4.4). Catalysed by 2-oxoisovalerate dehydrogenase E1 component subunit alpha: ACET3X_001837; 2-oxoisovalerate dehydrogenase E1 component subunit beta: ACET3X_001679.
* (S)-3-Methyl-2-oxopentanoic acid + Thiamin diphosphate => 2-Methyl-1-hydroxybutyl-ThPP. (S)-3-Methyl-2-oxopentanoic acid + Thiamin diphosphate <=> 2-Methyl-1-hydroxybutyl-ThPP + CO2 (R07603, EC 1.2.4.4). Catalysed by 2-oxoisovalerate dehydrogenase E1 component subunit alpha: ACET3X_001837; 2-oxoisovalerate dehydrogenase E1 component subunit beta: ACET3X_001679.
* Enzyme N6-(lipoyl)lysine + 2-Methyl-1-hydroxybutyl-ThPP => [Dihydrolipoyllysine-residue (2-methylpropanoyl)transferase] S-(2-methylbutanoyl)dihydrolipoyllysine + Thiamin diphosphate. 2-Methyl-1-hydroxybutyl-ThPP + Enzyme N6-(lipoyl)lysine <=> [Dihydrolipoyllysine-residue (2-methylpropanoyl)transferase] S-(2-methylbutanoyl)dihydrolipoyllysine + Thiamin diphosphate (R07604, EC 1.2.4.4). Catalysed by 2-oxoisovalerate dehydrogenase E1 component subunit alpha: ACET3X_001837; 2-oxoisovalerate dehydrogenase E1 component subunit beta: ACET3X_001679.
* [Dihydrolipoyllysine-residue (2-methylpropanoyl)transferase] S-(2-methylbutanoyl)dihydrolipoyllysine => (S)-2-Methylbutanoyl-CoA + Enzyme N6-(dihydrolipoyl)lysine. (S)-2-Methylbutanoyl-CoA + Enzyme N6-(dihydrolipoyl)lysine <=> CoA + [Dihydrolipoyllysine-residue (2-methylpropanoyl)transferase] S-(2-methylbutanoyl)dihydrolipoyllysine (R03174, EC 2.3.1.168). Catalysed by 2-oxoisovalerate dehydrogenase E2 component (dihydrolipoyl transacylase): ACET3X_009842.
* (S)-2-Methylbutanoyl-CoA => 2-Methylbut-2-enoyl-CoA. (S)-2-Methylbutanoyl-CoA + Acceptor <=> 2-Methylbut-2-enoyl-CoA + Reduced acceptor (R03172, EC 1.3.8.5, 1.3.8.7). Catalysed by acyl-CoA dehydrogenase: ACET3X_002233, ACET3X_008741; short-chain 2-methylacyl-CoA dehydrogenase: ACET3X_006994 (96087316).
* 2-Methylbut-2-enoyl-CoA => (2S,3S)-3-Hydroxy-2-methylbutanoyl-CoA. (2S,3S)-3-Hydroxy-2-methylbutanoyl-CoA <=> 2-Methylbut-2-enoyl-CoA + H2O (R04204, EC 4.2.1.17). Catalysed by enoyl-CoA hydratase: ACET3X_000060 (96080382).
* 2-Methylacetoacetyl-CoA => Propanoyl-CoA + Acetyl-CoA. Propanoyl-CoA + Acetyl-CoA <=> CoA + 2-Methylacetoacetyl-CoA (R00927, EC 2.3.1.16). Catalysed by acetyl-CoA acyltransferase 1: ACET3X_000037 (96080359), ACET3X_001739 (96082061), ACET3X_006186 (96086508), ACET3X_007036 (96087358).
* Acetyl-CoA <=> Acetoacetyl-CoA. 2 Acetyl-CoA <=> CoA + Acetoacetyl-CoA (R00238, EC 2.3.1.16, 2.3.1.9). Catalysed by acetyl-CoA C-acetyltransferase: ACET3X_001952 (96082274), ACET3X_006619 (96086941); acetyl-CoA acyltransferase 1: ACET3X_000037, ACET3X_001739, ACET3X_006186, ACET3X_007036.
* Acetyl-CoA + Acetoacetyl-CoA => (S)-3-Hydroxy-3-methylglutaryl-CoA. (S)-3-Hydroxy-3-methylglutaryl-CoA + CoA <=> Acetyl-CoA + H2O + Acetoacetyl-CoA (R01978, EC 2.3.3.10). Catalysed by hydroxymethylglutaryl-CoA synthase: ACET3X_001213 (96081535).
* [Dihydrolipoyllysine-residue (2-methylpropanoyl)transferase] S-(2-methylpropanoyl)dihydrolipoyllysine => 2-Methylpropanoyl-CoA + Enzyme N6-(dihydrolipoyl)lysine. 2-Methylpropanoyl-CoA + Enzyme N6-(dihydrolipoyl)lysine <=> CoA + [Dihydrolipoyllysine-residue (2-methylpropanoyl)transferase] S-(2-methylpropanoyl)dihydrolipoyllysine (R02662, EC 2.3.1.168). Catalysed by 2-oxoisovalerate dehydrogenase E2 component (dihydrolipoyl transacylase): ACET3X_009842.
* 2-Methylpropanoyl-CoA => 2-Methylprop-2-enoyl-CoA. 2-Methylpropanoyl-CoA + Acceptor <=> 2-Methylprop-2-enoyl-CoA + Reduced acceptor (R02661, EC 1.3.8.5, 1.3.8.7). Catalysed by acyl-CoA dehydrogenase: ACET3X_002233, ACET3X_008741; short-chain 2-methylacyl-CoA dehydrogenase: ACET3X_006994.
* 2-Methylprop-2-enoyl-CoA => (S)-3-Hydroxyisobutyryl-CoA. 2-Methylprop-2-enoyl-CoA + H2O <=> (S)-3-Hydroxyisobutyryl-CoA (R04224, EC 4.2.1.17). Catalysed by enoyl-CoA hydratase: ACET3X_000060.
* (S)-3-Hydroxyisobutyryl-CoA => (S)-3-Hydroxyisobutyrate. (S)-3-Hydroxyisobutyryl-CoA + H2O <=> CoA + (S)-3-Hydroxyisobutyrate (R05064, EC 3.1.2.4). Catalysed by 3-hydroxyisobutyryl-CoA hydrolase: ACET3X_004545 (96084867).
* (S)-3-Hydroxyisobutyrate <=> (S)-Methylmalonate semialdehyde. (S)-3-Hydroxyisobutyrate + NAD+ <=> (S)-Methylmalonate semialdehyde + NADH + H+ (R05066, EC 1.1.1.31). Catalysed by 3-hydroxyisobutyrate dehydrogenase: ACET3X_005466 (96085788); 3-hydroxyisobutyrate/3-hydroxypropionate dehydrogenase: ACET3X_002648 (96082970), ACET3X_009139 (96089461), ACET3X_009144 (96089466).
* (S)-Methylmalonate semialdehyde => Methylmalonate. (S)-Methylmalonate semialdehyde + NAD+ + H2O <=> Methylmalonate + NADH + H+ (R03869, EC 1.2.1.3). Catalysed by aldehyde dehydrogenase (NAD+): ACET3X_002223 (96082545), ACET3X_003665 (96083987), ACET3X_005047 (96085369), ACET3X_008377 (96088699), ACET3X_008817 (96089139), ACET3X_009888 (96090210).
* Methylmalonate => (R)-Methylmalonyl-CoA. Methylmalonate + CoA + ATP <=> (R)-Methylmalonyl-CoA + AMP + Diphosphate (R03383, EC 6.2.1.-). Catalysed by malonyl-CoA/methylmalonyl-CoA synthetase: ACET3X_005115 (96085437).
* 3-Methylcrotonyl-CoA <=> 3-Hydroxyisovaleryl-CoA. 3-Hydroxyisovaleryl-CoA <=> 3-Methylcrotonyl-CoA + H2O (R04137, EC 4.2.1.17). Catalysed by enoyl-CoA hydratase: ACET3X_000060.
* Acetoacetate <=> Acetoacetyl-CoA. Succinyl-CoA + Acetoacetate <=> Succinate + Acetoacetyl-CoA (R00410, EC 2.8.3.5). Catalysed by 3-oxoacid CoA-transferase: ACET3X_001277 (96081599), ACET3X_007034 (96087356), ACET3X_007632 (96087954).
* Acetoacetate => Acetoacetyl-CoA. ATP + Acetoacetate + CoA <=> AMP + Diphosphate + Acetoacetyl-CoA (R01357, EC 6.2.1.16). Catalysed by acetoacetyl-CoA synthetase: ACET3X_003502 (96083824), ACET3X_004320 (96084642).
* L-Valine <=> 3-Methyl-2-oxobutanoic acid. L-Valine + 2-Oxoglutarate <=> 3-Methyl-2-oxobutanoic acid + L-Glutamate (R01214, EC 2.6.1.42). Catalysed by branched-chain amino acid aminotransferase: ACET3X_004015, ACET3X_008344, ACET3X_009836.
* 2-Methyl-3-oxopropanoate => Propanoyl-CoA. 2-Methyl-3-oxopropanoate + CoA + NAD+ <=> Propanoyl-CoA + CO2 + NADH + H+ (R00922, EC 1.2.1.27). Catalysed by malonate-semialdehyde dehydrogenase (acetylating) / methylmalonate-semialdehyde dehydrogenase: ACET3X_006660 (96086982).
* L-Isoleucine => (S)-3-Methyl-2-oxopentanoic acid. L-Isoleucine + H2O + Oxygen <=> (S)-3-Methyl-2-oxopentanoic acid + Ammonia + Hydrogen peroxide (R02197, EC 1.4.3.2). Catalysed by L-amino-acid oxidase: ACET3X_001523 (96081845).
* L-Isoleucine <=> (S)-3-Methyl-2-oxopentanoic acid. L-Isoleucine + 2-Oxoglutarate <=> (S)-3-Methyl-2-oxopentanoic acid + L-Glutamate (R02199, EC 2.6.1.42). Catalysed by branched-chain amino acid aminotransferase: ACET3X_004015, ACET3X_008344, ACET3X_009836.
* L-3-Aminoisobutanoate <=> (S)-Methylmalonate semialdehyde. L-3-Aminoisobutanoate + 2-Oxoglutarate <=> (S)-Methylmalonate semialdehyde + L-Glutamate (R04188, EC 2.6.1.22). Catalysed by 4-aminobutyrate aminotransferase / (S)-3-amino-2-methylpropionate transaminase: ACET3X_005716 (96086038).
